Peptidoglycan biosynthesis - Candidatus Xiphinematobacter sp. Idaho Grape
KEGG pathway xii00550
Organism: Candidatus Xiphinematobacter sp. Idaho Grape (Prokaryotes > Bacteria > Verrucomicrobiota > Xiphinematobacter)
Genes are placed on KEGG's reference pathway by orthology. The organism may not use every step.
Class: Metabolism > Glycan biosynthesis and metabolism

[Reactions]
- UDP-N-acetyl-alpha-D-glucosamine => UDP-N-acetyl-3-(1-carboxyvinyl)-D-glucosamine. Phosphoenolpyruvate + UDP-N-acetyl-alpha-D-glucosamine <=> UDP-N-acetyl-3-(1-carboxyvinyl)-D-glucosamine + Orthophosphate (R00660, EC 2.5.1.7). Catalysed by UDP-N-acetylglucosamine 1-carboxyvinyltransferase: murA (AMD24_00211).
- UDP-N-acetylmuramate => UDP-N-acetylmuramoyl-L-alanine. ATP + UDP-N-acetylmuramate + L-Alanine <=> ADP + Orthophosphate + UDP-N-acetylmuramoyl-L-alanine (R03193, EC 6.3.2.8). Catalysed by UDP-N-acetylmuramate--alanine ligase: murC (AMD24_00355).
- UDP-N-acetylmuramoyl-L-alanine => UDP-N-acetylmuramoyl-L-alanyl-D-glutamate. ATP + UDP-N-acetylmuramoyl-L-alanine + D-Glutamate <=> ADP + Orthophosphate + UDP-N-acetylmuramoyl-L-alanyl-D-glutamate (R02783, EC 6.3.2.9). Catalysed by UDP-N-acetylmuramoylalanine--D-glutamate ligase: murD (AMD24_00351).
- UDP-N-acetylmuramoyl-L-alanyl-gamma-D-glutamyl-L-lysine + D-Alanyl-D-alanine => UDPMurNAc(oyl-L-Ala-D-gamma-Glu-L-Lys-D-Ala-D-Ala). ATP + UDP-N-acetylmuramoyl-L-alanyl-gamma-D-glutamyl-L-lysine + D-Alanyl-D-alanine <=> ADP + Orthophosphate + UDPMurNAc(oyl-L-Ala-D-gamma-Glu-L-Lys-D-Ala-D-Ala) (R04573, EC 6.3.2.10). Catalysed by UDP-N-acetylmuramoyl-tripeptide--D-alanyl-D-alanine ligase: murF (AMD24_00349).
- UDPMurNAc(oyl-L-Ala-D-gamma-Glu-L-Lys-D-Ala-D-Ala) + di-trans,poly-cis-Undecaprenyl phosphate => MurAc(oyl-L-Ala-D-gamma-Glu-L-Lys-D-Ala-D-Ala)-diphospho-undecaprenol. UDPMurNAc(oyl-L-Ala-D-gamma-Glu-L-Lys-D-Ala-D-Ala) + di-trans,poly-cis-Undecaprenyl phosphate <=> UMP + MurAc(oyl-L-Ala-D-gamma-Glu-L-Lys-D-Ala-D-Ala)-diphospho-undecaprenol (R05629, EC 2.7.8.13). Catalysed by phospho-N-acetylmuramoyl-pentapeptide-transferase: mraY (AMD24_00350).
- MurAc(oyl-L-Ala-D-gamma-Glu-L-Lys-D-Ala-D-Ala)-diphospho-undecaprenol => Undecaprenyl-diphospho-N-acetylmuramoyl-(N-acetylglucosamine)-L-alanyl-gamma-D-glutamyl-L-lysyl-D-alanyl-D-alanine. MurAc(oyl-L-Ala-D-gamma-Glu-L-Lys-D-Ala-D-Ala)-diphospho-undecaprenol + UDP-N-acetyl-alpha-D-glucosamine <=> Undecaprenyl-diphospho-N-acetylmuramoyl-(N-acetylglucosamine)-L-alanyl-gamma-D-glutamyl-L-lysyl-D-alanyl-D-alanine + UDP (R05662, EC 2.4.1.227). Catalysed by UDP-N-acetylglucosamine--N-acetylmuramyl-(pentapeptide) pyrophosphoryl-undecaprenol N-acetylglucosamine transferase: murG (AMD24_00354).
- UDP-N-acetylmuramoyl-L-alanyl-D-glutamate => UDP-N-acetylmuramoyl-L-alanyl-gamma-D-glutamyl-meso-2,6-diaminopimelate. ATP + UDP-N-acetylmuramoyl-L-alanyl-D-glutamate + meso-2,6-Diaminoheptanedioate <=> ADP + Orthophosphate + UDP-N-acetylmuramoyl-L-alanyl-gamma-D-glutamyl-meso-2,6-diaminopimelate (R02788, EC 6.3.2.13). Catalysed by UDP-N-acetylmuramoyl-L-alanyl-D-glutamate--2,6-diaminopimelate ligase: murE (AMD24_00348).
- UDP-N-acetylmuramoyl-L-alanyl-gamma-D-glutamyl-meso-2,6-diaminopimelate + D-Alanyl-D-alanine => UDP-N-acetylmuramoyl-L-alanyl-D-glutamyl-6-carboxy-L-lysyl-D-alanyl-D-alanine. ATP + UDP-N-acetylmuramoyl-L-alanyl-gamma-D-glutamyl-meso-2,6-diaminopimelate + D-Alanyl-D-alanine <=> ADP + Orthophosphate + UDP-N-acetylmuramoyl-L-alanyl-D-glutamyl-6-carboxy-L-lysyl-D-alanyl-D-alanine (R04617, EC 6.3.2.10). Catalysed by UDP-N-acetylmuramoyl-tripeptide--D-alanyl-D-alanine ligase: murF.
- UDP-N-acetylmuramoyl-L-alanyl-D-glutamyl-6-carboxy-L-lysyl-D-alanyl-D-alanine + di-trans,poly-cis-Undecaprenyl phosphate => Undecaprenyl-diphospho-N-acetylmuramoyl-L-alanyl-D-glutamyl-meso-2,6-diaminopimeloyl-D-alanyl-D-alanine. UDP-N-acetylmuramoyl-L-alanyl-D-glutamyl-6-carboxy-L-lysyl-D-alanyl-D-alanine + di-trans,poly-cis-Undecaprenyl phosphate <=> UMP + Undecaprenyl-diphospho-N-acetylmuramoyl-L-alanyl-D-glutamyl-meso-2,6-diaminopimeloyl-D-alanyl-D-alanine (R05630, EC 2.7.8.13). Catalysed by phospho-N-acetylmuramoyl-pentapeptide-transferase: mraY.
- Undecaprenyl-diphospho-N-acetylmuramoyl-L-alanyl-D-glutamyl-meso-2,6-diaminopimeloyl-D-alanyl-D-alanine => Undecaprenyl-diphospho-N-acetylmuramoyl-(N-acetylglucosamine)-L-alanyl-D-glutamyl-meso-2,6-diaminopimeloyl-D-alanyl-D-alanine. Undecaprenyl-diphospho-N-acetylmuramoyl-L-alanyl-D-glutamyl-meso-2,6-diaminopimeloyl-D-alanyl-D-alanine + UDP-N-acetyl-alpha-D-glucosamine <=> Undecaprenyl-diphospho-N-acetylmuramoyl-(N-acetylglucosamine)-L-alanyl-D-glutamyl-meso-2,6-diaminopimeloyl-D-alanyl-D-alanine + UDP (R05032, EC 2.4.1.227). Catalysed by UDP-N-acetylglucosamine--N-acetylmuramyl-(pentapeptide) pyrophosphoryl-undecaprenol N-acetylglucosamine transferase: murG.
- D-Alanine <=> D-Alanyl-D-alanine. ATP + 2 D-Alanine <=> ADP + Orthophosphate + D-Alanyl-D-alanine (R01150, EC 6.3.2.4). Catalysed by D-alanine-D-alanine ligase: ddlB (AMD24_00356).
- trans,trans-Farnesyl diphosphate => di-trans,poly-cis-Undecaprenyl diphosphate. trans,trans-Farnesyl diphosphate + 8 Isopentenyl diphosphate <=> di-trans,poly-cis-Undecaprenyl diphosphate + 8 Diphosphate (R06447, EC 2.5.1.31). Catalysed by undecaprenyl diphosphate synthase: uppS (AMD24_00649).

[Other genes on the map]
- ftsW (AMD24_00353): Lipid II flippase FtsW [K03588; EC 2.4.99.28]
- mrdB (AMD24_00606): Rod shape-determining protein RodA [K05837; EC 2.4.99.28]
- spoVD_2 (AMD24_00637): Stage V sporulation protein D [K05515; EC 3.4.16.4]
- spoVD_1 (AMD24_00347): Stage V sporulation protein D [K03587; EC 3.4.16.4]
- dacB (AMD24_00138): D-alanyl-D-alanine carboxypeptidase DacB precursor [K07258; EC 3.4.16.4]
- dacF (AMD24_00759): D-alanyl-D-alanine carboxypeptidase DacF precursor [K07258; EC 3.4.16.4]
